One subsystem of EMBL GEMs Sulfitobacter guttiformis KCTC 32187, a genome-scale metabolic model of Sulfitobacter guttiformis KCTC 32187: 58 reactions and 39 genes.
The model file names no subsystems; reactions are grouped by the subsystem or pathway that their identifiers have in BiGG, VMH, KEGG or MetaCyc, so a group may be only a fragment of its pathway.

1. Acyl-CoA dehydrogenase (butanoyl-CoA), EC 1.3.99.3
   Butanoyl-CoA + FAD <-> Crotonoyl-CoA + FADH2  (cytosol)
   Genes: WP_015063168.1 or WP_025061053.1 or WP_025061054.1 or WP_025061879.1 or WP_025063223.1

2. 3-hydroxyacyl-CoA dehydratase (3-hydroxybutanoyl-CoA), EC 4.2.1.55
   (S)-3-Hydroxybutanoyl-CoA <-> Crotonoyl-CoA + H2O  (cytosol)
   Genes: WP_015063252.1 or WP_025061052.1 or WP_025062022.1 or WP_025064018.1 or WP_025064410.1

3. Acyl-CoA dehydrogenase (hexanoyl-CoA), EC 1.3.99.3
   FAD + Hexanoyl-CoA (n-C6:0CoA) <-> FADH2 + Trans-Hex-2-enoyl-CoA  (cytosol)
   Genes: WP_015063168.1 or WP_025061053.1 or WP_025061054.1 or WP_025061879.1 or WP_025063223.1

4. 3-hydroxyacyl-CoA dehydratase (3-hydroxyhexanoyl-CoA), EC 4.2.1.74
   (S)-3-Hydroxyhexanoyl-CoA <-> H2O + Trans-Hex-2-enoyl-CoA  (cytosol)
   Genes: WP_015063252.1 or WP_025062022.1 or WP_025064018.1 or WP_025064410.1

5. Acyl-CoA dehydrogenase (octanoyl-CoA), EC 1.3.99.3
   FAD + Octanoyl-CoA (n-C8:0CoA) <-> FADH2 + Trans-Oct-2-enoyl-CoA  (cytosol)
   Genes: WP_015063168.1 or WP_025061053.1 or WP_025061054.1 or WP_025061879.1 or WP_025063223.1

6. 3-hydroxyacyl-CoA dehydratase (3-hydroxyoctanoyl-CoA), EC 4.2.1.74
   (S)-3-Hydroxyoctanoyl-CoA <-> H2O + Trans-Oct-2-enoyl-CoA  (cytosol)
   Genes: WP_015063252.1 or WP_025062022.1 or WP_025064018.1 or WP_025064410.1

7. Acyl-CoA dehydrogenase (dodecanoyl-CoA), EC 1.3.99.3
   Dodecanoyl-CoA (n-C12:0CoA) + FAD -> Trans-Dodec-2-enoyl-CoA + FADH2  (cytosol)
   Genes: WP_015063168.1 or WP_025061053.1 or WP_025061054.1 or WP_025061879.1 or WP_025063223.1

8. 3-hydroxyacyl-CoA dehydratase (3-hydroxydodecanoyl-CoA), EC 4.2.1.74
   (S)-3-Hydroxydodecanoyl-CoA <-> Trans-Dodec-2-enoyl-CoA + H2O  (cytosol)
   Genes: WP_015063252.1 or WP_025062022.1 or WP_025064018.1

9. Acyl-CoA dehydrogenase (tetradecanoyl-CoA), EC 1.3.99.3
   FAD + Tetradecanoyl-CoA (n-C14:0CoA) <-> FADH2 + Trans-Tetradec-2-enoyl-CoA  (cytosol)
   Genes: WP_015063168.1 or WP_025061053.1 or WP_025061054.1 or WP_025061879.1 or WP_025063223.1

10. 3-cis-2-trans-enoyl-CoA isomerase, EC 5.3.3.8
   Tetradecenoyl-CoA (n-C14:1CoA) <-> Trans-Tetradec-2-enoyl-CoA  (cytosol)
   Genes: WP_015063252.1 or WP_025062022.1 or WP_025062409.1

11. 3-hydroxyacyl-CoA dehydratase (3-hydroxytetradecanoyl-CoA), EC 4.2.1.74
   (S)-3-Hydroxytetradecanoyl-CoA <-> H2O + Trans-Tetradec-2-enoyl-CoA  (cytosol)
   Genes: WP_015063252.1 or WP_025062022.1 or WP_025064018.1 or WP_025064410.1

12. Acyl-CoA dehydrogenase (octadecanoyl-CoA)
   FAD + Stearoyl-CoA (n-C18:0CoA) <-> FADH2 + Trans-Octadec-2-enoyl-CoA  (cytosol)
   Genes: WP_015063168.1 or WP_025061053.1 or WP_025061054.1 or WP_025061879.1 or WP_025063223.1

13. 3-cis-2-trans-enoyl-CoA isomerase, EC 5.3.3.8
   Octadecenoyl-CoA (n-C18:1CoA) <-> Trans-Octadec-2-enoyl-CoA  (cytosol)
   Genes: WP_015063252.1 or WP_025062022.1 or WP_025062409.1

14. 3-hydroxyacyl-CoA dehydratase (3-hydroxyoctadecanoyl-CoA), EC 4.2.1.134
   (S)-3-Hydroxyoctadecanoyl-CoA <-> H2O + Trans-Octadec-2-enoyl-CoA  (cytosol)
   Genes: WP_015063252.1 or WP_025062022.1

15. 3-cis-2-trans-enoyl-CoA isomerase, EC 5.3.3.8
   Hexadecenoyl-CoA (n-C16:1CoA) <-> Trans-Hexadec-2-enoyl-CoA  (cytosol)
   Genes: WP_015063252.1 or WP_025062022.1 or WP_025062409.1

16. Acyl-CoA dehydrogenase (hexadecanoyl-CoA), EC 1.3.99.3
   FAD + Palmitoyl-CoA (n-C16:0CoA) <-> FADH2 + Trans-Hexadec-2-enoyl-CoA  (cytosol)
   Genes: WP_015063168.1 or WP_025061053.1 or WP_025061054.1 or WP_025061879.1 or WP_025063223.1

17. 3-hydroxyacyl-CoA dehydratase (3-hydroxyhexadecanoyl-CoA), EC 4.2.1.74
   (S)-3-Hydroxyhexadecanoyl-CoA <-> H2O + Trans-Hexadec-2-enoyl-CoA  (cytosol)
   Genes: WP_015063252.1 or WP_025062022.1 or WP_025064018.1 or WP_025064410.1

18. Acetyl-CoA C-acetyltransferase, EC 2.3.1.9
   2 Acetyl-CoA <-> Acetoacetyl-CoA + CoA  (cytosol)
   Genes: WP_015063235.1 or WP_025061932.1 or WP_025063227.1 or WP_025063320.1

19. 3-hydroxyacyl-CoA dehydrogenase (acetoacetyl-CoA), EC 1.1.1.35
   Acetoacetyl-CoA + H+ + NADH <-> (S)-3-Hydroxybutanoyl-CoA + NAD+  (cytosol)
   Genes: WP_025062856.1 or WP_025063495.1

20. 3-hydroxyacyl-CoA dehydrogenase (acetoacetyl-CoA), EC 1.1.1.35
   (S)-3-Hydroxybutanoyl-CoA + NAD+ -> Acetoacetyl-CoA + H+ + NADH  (cytosol)
   Genes: WP_015063191.1 or WP_025061052.1 or WP_025062409.1

21. 3-ketoacyl-CoA thiolase, EC 2.3.1.9
   Acetoacetyl-CoA + CoA -> 2 Acetyl-CoA  (cytosol)
   Genes: WP_025064231.1

22. Acetyl-CoA C-acyltransferase (butanoyl-CoA) (r), EC 2.3.1.9
   Acetyl-CoA + Butanoyl-CoA <-> 3-Oxohexanoyl-CoA + CoA  (cytosol)
   Genes: WP_025063227.1 or WP_025063320.1

23. 3-hydroxyacyl-CoA dehydrogenase (3-oxohexanoyl-CoA), EC 1.1.1.35
   3-Oxohexanoyl-CoA + H+ + NADH <-> (S)-3-Hydroxyhexanoyl-CoA + NAD+  (cytosol)
   Genes: WP_025062856.1 or WP_025063495.1

24. 3-hydroxyacyl-CoA dehydrogenase (3-oxohexanoyl-CoA), EC 1.1.1.35
   (S)-3-Hydroxyhexanoyl-CoA + NAD+ -> 3-Oxohexanoyl-CoA + H+ + NADH  (cytosol)
   Genes: WP_015063191.1 or WP_025062409.1

25. Acetyl-CoA C-acyltransferase (hexanoyl-CoA) (r), EC 2.3.1.9
   Acetyl-CoA + Hexanoyl-CoA (n-C6:0CoA) <-> 3-Oxooctanoyl-CoA + CoA  (cytosol)
   Genes: WP_025063227.1

26. 3-hydroxyacyl-CoA dehydrogenase (3-oxooctanoyl-CoA), EC 1.1.1.35
   3-Oxooctanoyl-CoA + H+ + NADH <-> (S)-3-Hydroxyoctanoyl-CoA + NAD+  (cytosol)
   Genes: WP_025062856.1 or WP_025063495.1

27. 3-hydroxyacyl-CoA dehydrogenase (3-oxooctanoyl-CoA), EC 1.1.1.35
   (S)-3-Hydroxyoctanoyl-CoA + NAD+ -> 3-Oxooctanoyl-CoA + H+ + NADH  (cytosol)
   Genes: WP_015063191.1 or WP_025062409.1

28. Acetyl-CoA C-acyltransferase (octanoyl-CoA) (r), EC 2.3.1.9
   Acetyl-CoA + Octanoyl-CoA (n-C8:0CoA) <-> 3-Oxodecanoyl-CoA + CoA  (cytosol)
   Genes: WP_025063227.1

29. 3-hydroxyacyl-CoA dehydrogenase (3-oxodecanoyl-CoA), EC 1.1.1.35
   3-Oxodecanoyl-CoA + H+ + NADH <-> (S)-3-Hydroxydecanoyl-CoA + NAD+  (cytosol)
   Genes: WP_025062856.1 or WP_025063495.1

30. 3-hydroxyacyl-CoA dehydratase (3-hydroxydecanoyl-CoA), EC 4.2.1.74
   (S)-3-Hydroxydecanoyl-CoA <-> Trans-Dec-2-enoyl-CoA + H2O  (cytosol)
   Genes: WP_015063252.1 or WP_025062022.1 or WP_025064018.1 or WP_025064410.1

31. Acyl-CoA dehydrogenase (decanoyl-CoA), EC 1.3.99.3
   Decanoyl-CoA (n-C10:0CoA) + FAD <-> Trans-Dec-2-enoyl-CoA + FADH2  (cytosol)
   Genes: WP_015063168.1 or WP_025061053.1 or WP_025061054.1 or WP_025061879.1 or WP_025063223.1

32. 3-hydroxyacyl-CoA dehydrogenase (3-oxodecanoyl-CoA), EC 1.1.1.35
   (S)-3-Hydroxydecanoyl-CoA + NAD+ -> 3-Oxodecanoyl-CoA + H+ + NADH  (cytosol)
   Genes: WP_015063191.1 or WP_025062409.1

33. Acetyl-CoA C-acyltransferase (dodecanoyl-CoA) (r), EC 2.3.1.9
   Acetyl-CoA + Dodecanoyl-CoA (n-C12:0CoA) <-> 3-Oxotetradecanoyl-CoA + CoA  (cytosol)
   Genes: WP_025063227.1

34. 3-hydroxyacyl-CoA dehydrogenase (3-oxotetradecanoyl-CoA), EC 1.1.1.35
   3-Oxotetradecanoyl-CoA + H+ + NADH <-> (S)-3-Hydroxytetradecanoyl-CoA + NAD+  (cytosol)
   Genes: WP_025062856.1 or WP_025063495.1

35. 3-hydroxyacyl-CoA dehydrogenase (3-oxotetradecanoyl-CoA), EC 1.1.1.35
   (S)-3-Hydroxytetradecanoyl-CoA + NAD+ -> 3-Oxotetradecanoyl-CoA + H+ + NADH  (cytosol)
   Genes: WP_015063191.1 or WP_025062409.1

36. Acetyl-CoA C-acyltransferase (tetradecanoyl-CoA) (r), EC 2.3.1.9
   Acetyl-CoA + Tetradecanoyl-CoA (n-C14:0CoA) <-> 3-Oxohexadecanoyl-CoA + CoA  (cytosol)
   Genes: WP_025063227.1

37. 3-hydroxyacyl-CoA dehydrogenase (3-oxohexadecanoyl-CoA), EC 1.1.1.35
   3-Oxohexadecanoyl-CoA + H+ + NADH <-> (S)-3-Hydroxyhexadecanoyl-CoA + NAD+  (cytosol)
   Genes: WP_025062856.1 or WP_025063495.1

38. 3-hydroxyacyl-CoA dehydrogenase (3-oxohexadecanoyl-CoA), EC 1.1.1.35
   (S)-3-Hydroxyhexadecanoyl-CoA + NAD+ -> 3-Oxohexadecanoyl-CoA + H+ + NADH  (cytosol)
   Genes: WP_015063191.1 or WP_025062409.1

39. Acetyl-CoA acyltransferase (hexadecanoyl-CoA), (r)
   3-Oxooctadecanoyl-CoA + CoA <-> Acetyl-CoA + Palmitoyl-CoA (n-C16:0CoA)  (cytosol)
   Genes: WP_025063227.1

40. Acetyl-CoA carboxylase, EC 6.4.1.2
   Acetyl-CoA + ATP + Bicarbonate -> ADP + H+ + Malonyl-CoA + Phosphate  (cytosol)
   Genes: WP_025061804.1 and WP_025061805.1 and WP_025063620.1 and WP_025064157.1

41. Malonyl-CoA-ACP transacylase, EC 2.3.1.86
   Acyl carrier protein + Malonyl-CoA <-> CoA + Malonyl-[acyl-carrier protein]  (cytosol)
   Genes: WP_025061832.1 or (WP_005852881.1 and WP_025061832.1)

42. Fatty acid biosynthesis (n-C12:0)
   Acetoacetyl-ACP + 14 H+ + 4 Malonyl-[acyl-carrier protein] + 10 NADPH -> 4 Acyl carrier protein + 4 CO2 + Dodecanoyl-ACP (n-C12:0ACP) + 5 H2O + 10 NADP+  (cytosol)
   Genes: (WP_025061834.1 and WP_025061836.1 and WP_025062550.1 and WP_025063196.1) or (WP_025061834.1 and WP_025062550.1 and WP_025063194.1 and WP_025063196.1)

43. Acetyl-CoA ACP transacylase, EC 2.3.1.86
   Acyl carrier protein + Acetyl-CoA <-> Acetyl-ACP + CoA  (cytosol)
   Genes: WP_025061836.1 or WP_025062500.1 or WP_025063194.1 or (WP_005852881.1 and WP_025062500.1)

44. Beta-ketoacyl-ACP synthase, EC 2.3.1.86
   Acetyl-ACP + H+ + Malonyl-[acyl-carrier protein] -> Acyl carrier protein + Acetoacetyl-ACP + CO2  (cytosol)
   Genes: WP_025061836.1 or WP_025062195.1 or WP_025062500.1 or WP_025063194.1 or WP_025063257.1 or (WP_025062195.1 and WP_025062500.1)

45. Fatty acid biosynthesis (n-C14:0)
   Acetoacetyl-ACP + 17 H+ + 5 Malonyl-[acyl-carrier protein] + 12 NADPH -> 5 Acyl carrier protein + 5 CO2 + 6 H2O + Myristoyl-ACP (n-C14:0ACP) + 12 NADP+  (cytosol)
   Genes: (WP_025061834.1 and WP_025061836.1 and WP_025062550.1 and WP_025063196.1) or (WP_025061834.1 and WP_025062550.1 and WP_025063194.1 and WP_025063196.1)

46. Phosphatidic acid synthase (Ecoli)
   Glycerol 3-phosphate + 0.14 Cis-hexadec-9-enoyl-[acyl-carrier protein] (n-C16:1) + 0.04 Myristoyl-ACP (n-C14:0ACP) + Cis-octadec-11-enoyl-[acyl-carrier protein] (n-C18:1) + 0.72 Palmitoyl-ACP (n-C16:0ACP) + 0.1 Cis-tetradec-7-enoyl-[acyl-carrier protein] (n-C14:1) -> 2 Acyl carrier protein + 0.02 Phosphatidate (E.coli)  (cytosol)

47. CDP-Diacylglycerol synthetase (Ecoli)
   CTP + H+ + 0.02 Phosphatidate (E.coli) <-> Diphosphate + 0.02 CDPdiacylglycerol (E coli)  (cytosol)
   Genes: WP_025062002.1

48. Phosphatidylglycerol synthase (Ecoli)
   Glycerol 3-phosphate + 0.02 CDPdiacylglycerol (E coli) <-> CMP + H+ + 0.02 Phosphatidylglycerophosphate (Ecoli)  (cytosol)
   Genes: WP_025063371.1

49. Phosphatidylglycerol phosphate phosphatase (Ecoli), EC 3.1.3.27
   H2O + 0.02 Phosphatidylglycerophosphate (Ecoli) -> Phosphate + 0.02 Phosphatidylglycerol (Ecoli)  (cytosol)
   Genes: WP_025062048.1

50. Fatty acid biosynthesis (n-C16:0)
   Acetoacetyl-ACP + 20 H+ + 6 Malonyl-[acyl-carrier protein] + 14 NADPH -> 6 Acyl carrier protein + 6 CO2 + 7 H2O + 14 NADP+ + Palmitoyl-ACP (n-C16:0ACP)  (cytosol)
   Genes: (WP_025061834.1 and WP_025061836.1 and WP_025062550.1 and WP_025063196.1) or (WP_025061834.1 and WP_025062550.1 and WP_025063194.1 and WP_025063196.1)

51. 3-hydroxy-myristoyl-ACP synthesis
   Dodecanoyl-ACP (n-C12:0ACP) + 2 H+ + Malonyl-[acyl-carrier protein] + NADPH -> (R)-3-Hydroxytetradecanoyl-[acyl-carrier protein] + Acyl carrier protein + CO2 + NADP+  (cytosol)
   Genes: (WP_025061834.1 and WP_025061836.1) or (WP_025061834.1 and WP_025063194.1) or (WP_015063250.1 and WP_025062195.1 and WP_025062500.1) or (WP_025061307.1 and WP_025062195.1 and WP_025062500.1) or (WP_025062195.1 and WP_025062500.1 and WP_025063321.1)

52. Beta-ketoacyl-ACP synthase (2), EC 2.3.1.180
   Acetyl-CoA + H+ + Malonyl-[acyl-carrier protein] -> Acetoacetyl-ACP + CO2 + CoA  (cytosol)
   Genes: WP_025061836.1 or WP_025062500.1 or (WP_025062195.1 and WP_025062500.1)

53. Malonyl-ACP decarboxylase, EC 4.1.1.87
   H+ + Malonyl-[acyl-carrier protein] -> Acetyl-ACP + CO2  (cytosol)
   Genes: WP_025061836.1 or WP_025062195.1 or WP_025062500.1 or WP_025063194.1

54. Acetyl-CoA C-acyltransferase (decanoyl-CoA) (r), EC 2.3.1.9
   3-Oxododecanoyl-CoA + CoA -> Acetyl-CoA + Decanoyl-CoA (n-C10:0CoA)  (cytosol)
   Genes: WP_025063227.1

55. 3-hydroxyacyl-CoA dehydrogenase (3-oxododecanoyl-CoA), EC 1.1.1.35
   3-Oxododecanoyl-CoA + H+ + NADH <-> (S)-3-Hydroxydodecanoyl-CoA + NAD+  (cytosol)
   Genes: WP_025062856.1 or WP_025063495.1

56. 3-hydroxyacyl-CoA dehydrogenase (3-oxododecanoyl-CoA), EC 1.1.1.35
   (S)-3-Hydroxydodecanoyl-CoA + NAD+ -> 3-Oxododecanoyl-CoA + H+ + NADH  (cytosol)
   Genes: WP_015063191.1 or WP_025062409.1

57. 3-hydroxyacyl-CoA dehydrogenase (3-oxooctadecanoyl-CoA), peroxisomal, EC 1.1.1.35
   3-Oxooctadecanoyl-CoA + H+ + NADH <-> (S)-3-Hydroxyoctadecanoyl-CoA + NAD+  (cytosol)
   Genes: WP_025062856.1 or WP_025063495.1

58. 3-hydroxyacyl-CoA dehydrogenase (3-oxooctadecanoyl-CoA), EC 1.1.1.35
   (S)-3-Hydroxyoctadecanoyl-CoA + NAD+ -> 3-Oxooctadecanoyl-CoA + H+ + NADH  (cytosol)
   Genes: WP_025062409.1

Subsystem: Membrane Lipid Metabolism